# Ubiquinone and other terpenoid-quinone biosynthesis - Natronomonas salina
KEGG pathway nsal00130
Organism: Natronomonas salina (Prokaryotes > Archaea > Methanobacteriota > Natronomonas)
The steps and any description are KEGG's general ones. This genome's genes are matched to them by orthology.
Class: Metabolism > Metabolism of cofactors and vitamins

Ubiquinone (UQ), also called coenzyme Q, and plastoquinone (PQ) are electron carriers in oxidative phosphorylation and photosynthesis, respectively. The quinoid nucleus of ubiquinone is derived from the shikimate pathway; 4-hydroxybenzoate is directly formed from chorismate in bacteria, while it can be formed from either chorismate or tyrosine in yeast. The following biosynthesis of terpenoid moiety involves reactions of prenylation, decarboxylation, and three hydroxylations alternating with three methylations. The order of these reactions are somewhat different between bacteria and yeast. Phylloquinone (vitamin K1), menaquinone (vitamin K2), and tocopherol (vitamin E) are fat-soluble vitamins. Phylloquinone is a compound present in all photosynthetic plants serving as a cofactor for photosystem I-mediated electron transport. Menaquinone is an obligatory component of the electron-transfer pathway in bacteria.

Menaquinone biosynthesis, chorismate (+ polyprenyl-PP) => menaquinol (module M00116, partly present)
1) Chorismate <=> Isochorismate (R01717, EC 5.4.4.2). Catalysed by menaquinone-specific isochorismate synthase: HWV07_03545.
2) Isochorismate => 2-Succinyl-5-enolpyruvyl-6-hydroxy-3-cyclohexene-1-carboxylate. Isochorismate + 2-Oxoglutarate <=> 2-Succinyl-5-enolpyruvyl-6-hydroxy-3-cyclohexene-1-carboxylate + CO2 (R08165, EC 2.2.1.9). Catalysed by 2-succinyl-5-enolpyruvyl-6-hydroxy-3-cyclohexene-1-carboxylate synthase: menD (HWV07_03540).
3) 2-Succinyl-5-enolpyruvyl-6-hydroxy-3-cyclohexene-1-carboxylate => (1R,6R)-6-Hydroxy-2-succinylcyclohexa-2,4-diene-1-carboxylate. Reaction R08166. No gene is listed for this step.
4) (1R,6R)-6-Hydroxy-2-succinylcyclohexa-2,4-diene-1-carboxylate => 2-Succinylbenzoate. Reaction R04031. No gene is listed for this step.
5) 2-Succinylbenzoate => 2-Succinylbenzoyl-CoA. ATP + 2-Succinylbenzoate + CoA <=> AMP + Diphosphate + 2-Succinylbenzoyl-CoA (R04030, EC 6.2.1.26). Catalysed by o-succinylbenzoate---CoA ligase: menE (HWV07_03505).
6) 2-Succinylbenzoyl-CoA <=> 1,4-Dihydroxy-2-naphthoyl-CoA. 2-Succinylbenzoyl-CoA <=> 1,4-Dihydroxy-2-naphthoyl-CoA + H2O (R07263, EC 4.1.3.36). Catalysed by naphthoate synthase: HWV07_03525.
7) 1,4-Dihydroxy-2-naphthoyl-CoA => 1,4-Dihydroxy-2-naphthoate. Reaction R07262. No gene is listed for this step.
8) 1,4-Dihydroxy-2-naphthoate + all-trans-Polyprenyl diphosphate => Demethylmenaquinol. all-trans-Polyprenyl diphosphate + 1,4-Dihydroxy-2-naphthoate <=> Demethylmenaquinol + Diphosphate + CO2 (R10757, EC 2.5.1.74). Catalysed by 1,4-dihydroxy-2-naphthoate polyprenyltransferase: HWV07_03515, HWV07_05955.
9) Demethylmenaquinol => Menaquinol. Reaction R09736. No gene is listed for this step.
